MapMan bin: RNA biosynthesis > transcriptional regulation > Homeobox  transcription factor superfamily
Species: Pisum sativum
Database: MapMan bin assignment (PLAZA 5.0)
Identifier: 15.5.3
Parent bin: RNA biosynthesis > transcriptional regulation
Child terms with annotated genes: RNA biosynthesis > transcriptional regulation > Homeobox  transcription factor superfamily > transcription factor (HD-ZIP I/II) (27); RNA biosynthesis > transcriptional regulation > Homeobox  transcription factor superfamily > transcription factor (PINTOX) (2); RNA biosynthesis > transcriptional regulation > Homeobox  transcription factor superfamily > transcription factor (NDX) (3); RNA biosynthesis > transcriptional regulation > Homeobox  transcription factor superfamily > transcription factor (zf-HD) (18); RNA biosynthesis > transcriptional regulation > Homeobox  transcription factor superfamily > transcription factor (HD-ZIP III) (6); RNA biosynthesis > transcriptional regulation > Homeobox  transcription factor superfamily > transcription factor (HD-ZIP IV) (18); RNA biosynthesis > transcriptional regulation > Homeobox  transcription factor superfamily > transcription factor (KNOX) (10); RNA biosynthesis > transcriptional regulation > Homeobox  transcription factor superfamily > transcription factor (BEL) (14); RNA biosynthesis > transcriptional regulation > Homeobox  transcription factor superfamily > transcription factor (WOX) (15); RNA biosynthesis > transcriptional regulation > Homeobox  transcription factor superfamily > transcription factor (HOX) (1); RNA biosynthesis > transcriptional regulation > Homeobox  transcription factor superfamily > transcription factor (PHD) (2); RNA biosynthesis > transcriptional regulation > Homeobox  transcription factor superfamily > transcription factor (LD) (2)

RNA biosynthesis > transcriptional regulation > Homeobox  transcription factor superfamily > transcription factor (HD-ZIP I/II) (27):
- Psat6g089880
- Psat4g073440
- Psat7g119960
- Psat2g125240
- Psat0s1648g0040
- Psat3g067920
- Psat2g161280
- Psat4g171800
- Psat4g014040
- Psat4g052920
- Psat2g122280
- Psat3g036880
- Psat3g037320
- Psat1g059440
- Psat2g172640
- Psat4g216920
- Psat0s734g0120
- Psat0ss1870g0080
- Psat5g074000
- Psat7g057480
- Psat5g111760
- Psat2g177440
- Psat4g225400
- Psat0s963g0080
- Psat1g075800
- Psat3g037360
- Psat1g127920

RNA biosynthesis > transcriptional regulation > Homeobox  transcription factor superfamily > transcription factor (PINTOX) (2):
- Psat5g028520
- Psat5g000080

RNA biosynthesis > transcriptional regulation > Homeobox  transcription factor superfamily > transcription factor (NDX) (3):
Psat5g051000, Psat5g282480, Psat7g219280

RNA biosynthesis > transcriptional regulation > Homeobox  transcription factor superfamily > transcription factor (zf-HD) (18):
- Psat0s3255g0040
- Psat0s3255g0080
- Psat0s667g0040
- Psat1g073200
- Psat1g073320
- Psat1g124840
- Psat2g066960
- Psat2g081040
- Psat2g158960
- Psat3g198320
- Psat4g001440
- Psat4g050800
- Psat4g115280
- Psat4g141240
- Psat5g045800
- Psat5g176320
- Psat6g112080
- Psat7g232440

RNA biosynthesis > transcriptional regulation > Homeobox  transcription factor superfamily > transcription factor (HD-ZIP III) (6):
- Psat1g167760
- Psat4g221480
- Psat5g020800
- Psat5g297000
- Psat7g225360
- Psat5g279960

RNA biosynthesis > transcriptional regulation > Homeobox  transcription factor superfamily > transcription factor (HD-ZIP IV) (18):
Psat5g297800, Psat6g201080, Psat0ss6451g0040, Psat0s3423g0040, Psat4g210880, Psat6g209960, Psat5g251480, Psat5g102040, Psat7g087760, Psat5g264320, Psat7g158680, Psat1g088400, Psat4g201000, Psat3g112680, Psat0s3295g0160, Psat1g088480, Psat1g166360, Psat2g138440

RNA biosynthesis > transcriptional regulation > Homeobox  transcription factor superfamily > transcription factor (KNOX) (10):
Psat0s1648g0080 Psat5g030920 Psat2g181200 Psat2g105840 Psat0s149g0040 Psat0s1183g0080 Psat2g025800 Psat4g033160 Psat0s4433g0040 Psat6g028400

RNA biosynthesis > transcriptional regulation > Homeobox  transcription factor superfamily > transcription factor (BEL) (14):
- Psat0s189g0080
- Psat2g162960
- Psat3g028480
- Psat3g133160
- Psat4g090560
- Psat5g015360
- Psat5g015400
- Psat5g279880
- Psat6g007960
- Psat6g019760
- Psat7g031320
- Psat7g192320
- Psat7g205080
- Psat7g241960

RNA biosynthesis > transcriptional regulation > Homeobox  transcription factor superfamily > transcription factor (WOX) (15):
Psat3g180920 Psat3g085840 Psat5g127000 Psat1g201160 Psat7g129240 Psat7g217320 Psat6g015720 Psat3g140520 Psat7g002400 Psat2g034640 Psat2g154880 Psat7g117160 Psat5g009440 Psat6g236200 Psat1g086680

RNA biosynthesis > transcriptional regulation > Homeobox  transcription factor superfamily > transcription factor (HOX) (1):
- Psat2g019840

RNA biosynthesis > transcriptional regulation > Homeobox  transcription factor superfamily > transcription factor (PHD) (2):
- Psat6g216280
- Psat1g144080

RNA biosynthesis > transcriptional regulation > Homeobox  transcription factor superfamily > transcription factor (LD) (2):
Psat0s3384g0160, Psat3g022840
